Pentose phosphate pathway in Rahnella contaminans

Class: Carbohydrate degradation. Proteins placed by automatic annotation (unreviewed entries).

Sub-pathway: D-ribose 5-phosphate from D-ribulose 5-phosphate (non-oxidative stage)
Step 1 of 1: ribose-5-phosphate isomerase (EC 5.3.1.6). Genes: rpiA (GW579_11535, A0A6M2B3Q3)
  aldehydo-D-ribose 5-phosphate = D-ribulose 5-phosphate [RHEA:14657]

Sub-pathway: D-glyceraldehyde 3-phosphate and beta-D-fructose 6-phosphate from D-ribose 5-phosphate and D-xylulose 5-phosphate (non-oxidative stage)
Step 2 of 3: transaldolase (EC 2.2.1.2). Genes: tal (GW579_08140, A0A6M2B1G2), tal (GW579_10335, A0A6M2B2K4)
  D-sedoheptulose 7-phosphate + D-glyceraldehyde 3-phosphate = D-erythrose 4-phosphate + beta-D-fructose 6-phosphate [RHEA:17053]

Sub-pathway: D-ribulose 5-phosphate from D-glucose 6-phosphate (oxidative stage)
Step 1 of 3: glucose-6-phosphate dehydrogenase (NADP(+)) (EC 1.1.1.49); glucose-6-phosphate dehydrogenase [NAD(P)(+)] (EC 1.1.1.363). Genes: zwf (GW579_04480, A0A6M2B1U0)
  D-glucose 6-phosphate + NADP(+) = 6-phospho-D-glucono-1,5-lactone + NADPH + H(+) [RHEA:15841]
Step 3 of 3: phosphogluconate dehydrogenase (NADP(+)-dependent, decarboxylating) (EC 1.1.1.44). Genes: gndA (GW579_01075, A0A6M2AXL7)
  6-phospho-D-gluconate + NADP(+) = D-ribulose 5-phosphate + CO2 + NADPH [RHEA:10116]
